A KEGG organism pathway
Organism: Lachnoanaerobaculum gingivalis (Prokaryotes > Bacteria > Clostridia > Lachnoanaerobaculum)
Projected from a reference pathway through KEGG orthologs, so not all of it need apply to this organism.

Genes
- QJR73_03730: DNA glycosylase [K03660; EC 3.2.2.-, 4.2.99.18]
- nth (QJR73_08630): endonuclease III [K10773; EC 3.2.2.-, 4.2.99.18]
- ung (QJR73_06730): uracil-DNA glycosylase [K03648; EC 3.2.2.27]
- QJR73_12110: exodeoxyribonuclease III [K01142; EC 3.1.11.2]
- polA (QJR73_09455): DNA polymerase I [K02335; EC 2.7.7.7]
- recJ (QJR73_09095): single-stranded-DNA-specific exonuclease RecJ [K07462; EC 3.1.-.-]
- ligA (QJR73_02100): NAD-dependent DNA ligase LigA [K01972; EC 6.5.1.2]

Name of this pathway: Base excision repair - Lachnoanaerobaculum gingivalis
KEGG pathway lgg03410
Class: Genetic Information Processing > Replication and repair
